Organism: Magnetofaba australis IT-1. Proteins placed by automatic annotation (unreviewed entries).

Sub-pathway: L-serine from 3-phospho-D-glycerate
Step 2 of 3: phosphoserine transaminase (EC 2.6.1.52). Genes: serC (MAIT1_02473, A0A1Y2K5F6)
  O-phospho-L-serine + 2-oxoglutarate = 3-phosphooxypyruvate + L-glutamate [RHEA:14329]
  4-(phosphooxy)-L-threonine + 2-oxoglutarate = (R)-3-hydroxy-2-oxo-4-phosphooxybutanoate + L-glutamate [RHEA:16573]

Pathway: L-serine biosynthesis (amino-acid biosynthesis) in Magnetofaba australis IT-1.
